5-phospho-alpha-D-ribose 1-diphosphate biosynthesis in Mycobacterium longobardum

Class: Metabolic intermediate biosynthesis. Proteins placed by automatic annotation (unreviewed entries).

Sub-pathway: 5-phospho-alpha-D-ribose 1-diphosphate from D-ribose 5-phosphate (route I)
Step 1 of 1: ribose-phosphate diphosphokinase (EC 2.7.6.1). Genes: prs (AWC16_02130, A0A1X1YSR5)
  D-ribose 5-phosphate + ATP = 5-phospho-alpha-D-ribose 1-diphosphate + AMP + H(+) [RHEA:15609]
